L-serine biosynthesis in Porphyromonas asaccharolytica DSM 20707

Class: Amino-acid biosynthesis. Proteins placed by automatic annotation (unreviewed entries).

Sub-pathway: L-serine from 3-phospho-D-glycerate
Step 2 of 3: phosphoserine transaminase (EC 2.6.1.52). Genes: serC (Poras_1303, F4KM77)
  O-phospho-L-serine + 2-oxoglutarate = 3-phosphooxypyruvate + L-glutamate [RHEA:14329]
  4-(phosphooxy)-L-threonine + 2-oxoglutarate = (R)-3-hydroxy-2-oxo-4-phosphooxybutanoate + L-glutamate [RHEA:16573]
Step 3 of 3: phosphoserine phosphatase (EC 3.1.3.3). Genes: Poras_1511 (F4KND3)
  O-phospho-D-serine + H2O = D-serine + phosphate [RHEA:24873]
  O-phospho-L-serine + H2O = L-serine + phosphate [RHEA:21208]
